A KEGG organism pathway
Organism: Streptomyces lydicus A02 (Prokaryotes > Bacteria > Actinomycetota > Streptomyces)
Genes are placed on KEGG's reference pathway by orthology. The organism may not use every step.

Reaction sequence 1 (genes listed for only part of it):
1) Acetyl-CoA + Oxaloacetate <=> Citrate. Citrate + CoA <=> Acetyl-CoA + H2O + Oxaloacetate (R00351, EC 2.3.3.1). Catalysed by citrate synthase: T261_5334, T261_3326.
2) Citrate <=> cis-Aconitate. Citrate <=> cis-Aconitate + H2O (R01325, EC 4.2.1.3). Catalysed by aconitate hydratase: T261_2052.
3) cis-Aconitate <=> Isocitrate. Isocitrate <=> cis-Aconitate + H2O (R01900, EC 4.2.1.3). Catalysed by aconitate hydratase: T261_2052.
4) Isocitrate => Glyoxylate. Isocitrate <=> Succinate + Glyoxylate (R00479, EC 4.1.3.1). Catalysed by isocitrate/methylisocitrate lyase: T261_7513.
5) Acetyl-CoA + Glyoxylate => (S)-Malate. (S)-Malate + CoA <=> Acetyl-CoA + H2O + Glyoxylate (R00472, EC 2.3.3.9). Catalysed by malate synthase: T261_1839. Alternatively: L-Malyl-CoA <=> Acetyl-CoA + Glyoxylate (R00473, EC 4.1.3.24). Catalysed by malyl-CoA/(S)-citramalyl-CoA lyase: T261_4311. Then: L-Malyl-CoA + H2O <=> (S)-Malate + CoA (R10612). No gene is listed for this reaction.
6) (S)-Malate <=> Oxaloacetate. (S)-Malate + NAD+ <=> Oxaloacetate + NADH + H+ (R00342, EC 1.1.1.37). Catalysed by malate dehydrogenase: T261_3233.

Reaction sequence 2:
1) Propanoyl-CoA => (S)-Methylmalonyl-CoA. ATP + Propanoyl-CoA + HCO3- <=> ADP + Orthophosphate + (S)-Methylmalonyl-CoA (R01859, EC 6.4.1.3). Catalysed by propionyl-CoA carboxylase beta subunit: T261_6485; acetyl-CoA/propionyl-CoA/long-chain acyl-CoA carboxylase, biotin carboxylase, biotin carboxyl carrier protein: T261_6483, T261_06729; propionyl-CoA/long-chain acyl-CoA carboxylase carboxyl transferase subunit: T261_3099; acyl-CoA carboxylase epsilon subunit: T261_3100.
2) (S)-Methylmalonyl-CoA => (R)-Methylmalonyl-CoA. (R)-Methylmalonyl-CoA <=> (S)-Methylmalonyl-CoA (R02765, EC 5.1.99.1). Catalysed by methylmalonyl-CoA/ethylmalonyl-CoA epimerase: T261_2672.
3) (R)-Methylmalonyl-CoA <=> Succinyl-CoA (R00833, EC 5.4.99.2). Catalysed by methylmalonyl-CoA mutase: T261_1277, T261_1278; methylmalonyl-CoA mutase, N-terminal domain: T261_3160.

Further reactions:
  Acetyl-CoA => Acetoacetyl-CoA. 2 Acetyl-CoA <=> CoA + Acetoacetyl-CoA (R00238, EC 2.3.1.9). Catalysed by acetyl-CoA C-acetyltransferase: T261_5757, T261_5012, T261_7162, T261_0446, T261_2671, T261_1242.
  (2S)-Ethylmalonyl-CoA <=> (2R)-Ethylmalonyl-CoA (R09979, EC 5.1.99.1). Catalysed by methylmalonyl-CoA/ethylmalonyl-CoA epimerase: T261_2672.
  (2R)-Ethylmalonyl-CoA <=> (2S)-Methylsuccinyl-CoA (R09292, EC 5.4.99.63). Catalysed by ethylmalonyl-CoA mutase: T261_1718.
  L-erythro-3-Methylmalyl-CoA => Propanoyl-CoA + Glyoxylate. Propanoyl-CoA + Glyoxylate <=> L-erythro-3-Methylmalyl-CoA (R00934, EC 4.1.3.24). Catalysed by malyl-CoA/(S)-citramalyl-CoA lyase: T261_4311.
  2-Phosphoglycolate => Glycolate. 2-Phosphoglycolate + H2O <=> Glycolate + Orthophosphate (R01334, EC 3.1.3.18). Catalysed by phosphoglycolate phosphatase: T261_3377, T261_2065.
  Glycolate + Oxygen <=> Glyoxylate + Hydrogen peroxide (R00475, EC 1.1.3.15). Catalysed by glycolate dehydrogenase FAD-linked subunit: T261_5190.
  Hydrogen peroxide => Oxygen. 2 Hydrogen peroxide <=> Oxygen + 2 H2O (R00009, EC 1.11.1.6). Catalysed by catalase: T261_3003, T261_1855, T261_2837.
  Glycine => L-Serine. 5,10-Methylenetetrahydrofolate + Glycine + H2O <=> Tetrahydrofolate + L-Serine (R00945, EC 2.1.2.1). Catalysed by glycine hydroxymethyltransferase: T261_2705, T261_3190, T261_2601.
  Glycine => Ammonia. Glycine + Tetrahydrofolate + NAD+ <=> 5,10-Methylenetetrahydrofolate + Ammonia + CO2 + NADH + H+ (R01221, EC 1.4.1.27). Catalysed by glycine cleavage system P protein (glycine dehydrogenase): T261_7232; dihydrolipoyl dehydrogenase: T261_5994, T261_1991; glycine cleavage system T protein (aminomethyltransferase): T261_2599; glycine cleavage system H protein: T261_2600.
  L-Glutamate => L-threo-3-Methylaspartate. L-threo-3-Methylaspartate <=> L-Glutamate (R00262, EC 5.4.99.1). Catalysed by methylaspartate mutase sigma subunit: T261_1326; methylaspartate mutase epsilon subunit: T261_1325.
  Glyoxylate => 2-Hydroxy-3-oxopropanoate. 2 Glyoxylate <=> 2-Hydroxy-3-oxopropanoate + CO2 (R00013, EC 4.1.1.47). Catalysed by tartronate-semialdehyde synthase: T261_0494.
  Formate <=> CO2. Formate + NAD+ <=> H+ + CO2 + NADH (R00519, EC 1.17.1.9). Catalysed by formate dehydrogenase subunit gamma: T261_6539.
  Formyl-CoA => Oxalyl-CoA + Formate. Formyl-CoA + Oxalate <=> Formate + Oxalyl-CoA (R07290, EC 2.8.3.16). Catalysed by formyl-CoA transferase: T261_1632.
  2-Oxoglutarate + Glyoxylate => 2-Hydroxy-3-oxoadipate. 2-Hydroxy-3-oxoadipate + CO2 <=> 2-Oxoglutarate + Glyoxylate (R00474, EC 2.2.1.5). Catalysed by multifunctional 2-oxoglutarate metabolism enzyme: T261_2749.
  Glycolate => Glyoxylate. Glycolate + Acceptor <=> Glyoxylate + Reduced acceptor (R00476, EC 1.1.99.14). Catalysed by glycolate dehydrogenase FAD-linked subunit: T261_5190.
  L-Glutamate => L-Glutamine. ATP + L-Glutamate + Ammonia <=> ADP + Orthophosphate + L-Glutamine (R00253, EC 6.3.1.2). Catalysed by glutamine synthetase: T261_1148, T261_6636, T261_5916, T261_5947, T261_5976.
  Hydroxypyruvate <=> 2-Hydroxy-3-oxopropanoate (R01394, EC 5.3.1.22). Catalysed by hydroxypyruvate isomerase: T261_00530, T261_1853.
  D-Glycerate <=> 2-Hydroxy-3-oxopropanoate. D-Glycerate + NAD+ <=> 2-Hydroxy-3-oxopropanoate + NADH + H+ (R01745, EC 1.1.1.60). Catalysed by 2-hydroxy-3-oxopropionate reductase: T261_01960, T261_0492.
  D-Glycerate <=> 2-Hydroxy-3-oxopropanoate. D-Glycerate + NADP+ <=> 2-Hydroxy-3-oxopropanoate + NADPH + H+ (R01747, EC 1.1.1.60). Catalysed by 2-hydroxy-3-oxopropionate reductase: T261_01960, T261_0492.
  D-Glycerate => 2-Phospho-D-glycerate. D-Glycerate + ATP <=> 2-Phospho-D-glycerate + ADP (R08572, EC 2.7.1.165). Catalysed by glycerate 2-kinase: T261_1724.
  Acetate => Acetyl-CoA. ATP + Acetate + CoA <=> AMP + Diphosphate + Acetyl-CoA (R00235, EC 6.2.1.1). Catalysed by acetyl-CoA synthetase: T261_3798, T261_1323.
  4-Hydroxy-2-oxoglutarate <=> Pyruvate + Glyoxylate (R00470, EC 4.1.3.42). Catalysed by 2-dehydro-3-deoxyphosphogluconate aldolase / (4S)-4-hydroxy-2-oxoglutarate aldolase: T261_5705, T261_5792, T261_1822.
  N-Formylderivatives => Formate. 10-Formyltetrahydrofolate + H2O <=> Formate + Tetrahydrofolate (R00944, EC 3.5.1.10). Catalysed by formyltetrahydrofolate deformylase: T261_3311.

Compounds on the reference map, across all species:
Oxygen; CO2; Ammonia; Pyruvate; Acetyl-CoA; L-Glutamate; 2-Oxoglutarate; Hydrogen peroxide; Acetate; Oxaloacetate; Glycine; Succinate; Glyoxylate; Formate; L-Glutamine; L-Serine; Succinyl-CoA; Propanoyl-CoA; Glycerone phosphate; Butanoyl-CoA; (S)-Malate; Citrate; Glycolate; Hydroxypyruvate; 3-Phospho-D-glycerate; Oxalate; D-Glycerate; Glycolaldehyde; Isocitrate; Oxalyl-CoA; Acetoacetyl-CoA; cis-Aconitate; meso-Tartaric acid; 2-Phospho-D-glycerate; (S)-Methylmalonyl-CoA; Formyl-CoA; Crotonoyl-CoA; Pentanoyl-CoA; (R,R)-Tartaric acid; Dihydroxyfumarate; 2-Phosphoglycolate; 4-Hydroxy-2-oxoglutarate; 2-Hydroxy-3-oxopropanoate; D-Ribulose 1,5-bisphosphate; (R)-Methylmalonyl-CoA; Ethylene glycol; Mesaconate; 3-Ethylmalate; 3-Oxalomalate; 3-Propylmalate; Formyl phosphate; 2-Hydroxy-3-oxoadipate; 2-Hydroxy-3-oxosuccinate; trans-2,3-Epoxysuccinate; (R)-3-Hydroxybutanoyl-CoA; L-threo-3-Methylaspartate; L-Malyl-CoA; L-erythro-3-Methylmalyl-CoA; 2-Methylfumaryl-CoA; N-Formylderivatives; (2S)-Ethylmalonyl-CoA; (2S)-Methylsuccinyl-CoA; (2R)-Ethylmalonyl-CoA; D-Ribulose 1-phosphate

Name of this pathway: Glyoxylate and dicarboxylate metabolism - Streptomyces lydicus A02
KEGG pathway sld00630
Class: Metabolism > Carbohydrate metabolism

Modules complete in this genome:
  Glyoxylate cycle (M00012)
  Propanoyl-CoA metabolism, propanoyl-CoA => succinyl-CoA (M00741)
  Glycine cleavage system (M00621)

Related pathways:
  Glycolysis / Gluconeogenesis; Citrate cycle (TCA cycle); Pentose phosphate pathway; Ascorbate and aldarate metabolism; Fatty acid degradation; Purine metabolism; Alanine, aspartate and glutamate metabolism; Glycine, serine and threonine metabolism; Pyruvate metabolism; Carbon fixation by Calvin cycle; Vitamin B6 metabolism; Nitrogen metabolism
